# Nitrotoluene degradation - Pantoea alhagi
KEGG pathway palh00633
Organism: Pantoea alhagi (Prokaryotes > Bacteria > Enterobacteria > Pantoea)
The steps and any description are KEGG's general ones. This genome's genes are matched to them by orthology.
Class: Metabolism > Xenobiotics biodegradation and metabolism

Reactions
  Trinitrotoluene => 4-Hydroxylamino-2,6-dinitrotoluene. Trinitrotoluene + 2 NADPH + 2 H+ <=> 4-Hydroxylamino-2,6-dinitrotoluene + 2 NADP+ + H2O (R08014, EC 1.-.-.-). Catalysed by nitroreductase: B1H58_00420.
  Trinitrotoluene => 4-Hydroxylamino-2,6-dinitrotoluene. Trinitrotoluene + 2 NADH + 2 H+ <=> 4-Hydroxylamino-2,6-dinitrotoluene + 2 NAD+ + H2O (R08017, EC 1.-.-.-). Catalysed by nitroreductase: B1H58_00420.
  Trinitrotoluene => 2-Hydroxylamino-4,6-dinitrotoluene. Trinitrotoluene + 2 NADH + 2 H+ <=> 2-Hydroxylamino-4,6-dinitrotoluene + 2 NAD+ + H2O (R08042, EC 1.-.-.-). Catalysed by nitroreductase: B1H58_00420.
